L-homocysteine biosynthesis in Raineya orbicola

Class: Amino-acid biosynthesis. Proteins placed by automatic annotation (unreviewed entries).

Sub-pathway: L-homocysteine from S-adenosyl-L-homocysteine
Step 1 of 1: adenosylhomocysteinase (EC 3.13.2.1). Genes: ahcY (Rain11_0768, A0A2N3IIW2)
  S-adenosyl-L-homocysteine + H2O = L-homocysteine + adenosine [RHEA:21708]
